Organism: Aramus guarauna. Proteins placed by automatic annotation (unreviewed entries).

Sub-pathway: L-serine from 3-phospho-D-glycerate
Step 1 of 3: phosphoglycerate dehydrogenase (EC 1.1.1.95). Genes: Phgdh (ARAGUA_R10918, A0A7L1TFR2)
  (2R)-3-phosphoglycerate + NAD(+) = 3-phosphooxypyruvate + NADH + H(+) [RHEA:12641]
Step 2 of 3: phosphoserine transaminase (EC 2.6.1.52). Genes: Psat1 (ARAGUA_R14829, A0A7L1TEQ2)
  O-phospho-L-serine + 2-oxoglutarate = 3-phosphooxypyruvate + L-glutamate [RHEA:14329]
Step 3 of 3: phosphoserine phosphatase (EC 3.1.3.3). Genes: Psph (ARAGUA_R11418, A0A7L1SR49)
  O-phospho-L-serine + H2O = L-serine + phosphate [RHEA:21208]
  O-phospho-D-serine + H2O = D-serine + phosphate [RHEA:24873]

Pathway: L-serine biosynthesis (amino-acid biosynthesis) in Aramus guarauna.
